Lipoprotein biosynthesis (signal peptide cleavage) in Microbacterium trichothecenolyticum

Class: Protein modification. Proteins placed by automatic annotation (unreviewed entries).

Other members. Genes: lspA (RS82_02038, A0A0M2HE29)
